A KEGG organism pathway
Organism: Staphylococcus schleiferi 2317-03 (Prokaryotes > Bacteria > Bacilli > Staphylococcus)
Projected from a reference pathway through KEGG orthologs, so not all of it need apply to this organism.

Reaction sequence 1:
1. L-Ornithine <=> L-Glutamate 5-semialdehyde. L-Ornithine + 2-Oxoglutarate <=> L-Glutamate 5-semialdehyde + L-Glutamate (R00667, EC 2.6.1.13). Catalysed by ornithine--oxo-acid transaminase: rocD (RN70_09450).
2. L-Glutamate 5-semialdehyde <=> (S)-1-Pyrroline-5-carboxylate. L-Glutamate 5-semialdehyde <=> (S)-1-Pyrroline-5-carboxylate + H2O (R03314). Non-enzymatic.
3. (S)-1-Pyrroline-5-carboxylate <=> L-Proline. L-Proline + NAD+ <=> (S)-1-Pyrroline-5-carboxylate + NADH + H+ (R01248, EC 1.5.1.2). Catalysed by pyrroline-5-carboxylate reductase: RN70_06435. Alternatively: L-Proline + NADP+ <=> (S)-1-Pyrroline-5-carboxylate + NADPH + H+ (R01251, EC 1.5.1.2). Catalysed by pyrroline-5-carboxylate reductase: RN70_06435.
4. L-Proline => (S)-1-Pyrroline-5-carboxylate. L-Proline + Quinone <=> (S)-1-Pyrroline-5-carboxylate + Hydroquinone (R01253, EC 1.5.5.2). Catalysed by proline dehydrogenase: RN70_05195.

Further reactions:
* N4-Acetylaminobutanal => 4-Acetamidobutanoate. N4-Acetylaminobutanal + NAD+ + H2O <=> 4-Acetamidobutanoate + NADH + H+ (R05050, EC 1.2.1.3). Catalysed by aldehyde dehydrogenase (NAD+): RN70_02455, RN70_03770.
* L-Glutamate 5-semialdehyde => L-Glutamate. L-Glutamate 5-semialdehyde + NADP+ + H2O <=> L-Glutamate + NADPH + H+ (R13148, EC 1.2.1.88). Catalysed by 1-pyrroline-5-carboxylate dehydrogenase: RN70_09455.
* L-Arginine => L-Ornithine. L-Arginine + H2O <=> L-Ornithine + Urea (R00551, EC 3.5.3.1). Catalysed by arginase: RN70_03625.
* N(omega)-Hydroxyarginine => Nitric oxide. 2 N(omega)-Hydroxyarginine + Reduced flavodoxin + 2 Oxygen <=> 2 L-Citrulline + 2 Nitric oxide + Oxidized flavodoxin + 2 H2O (R11713, EC 1.14.14.47). Catalysed by nitric-oxide synthase, bacterial: RN70_04365.
* L-Arginine => N(omega)-Hydroxyarginine. 2 L-Arginine + 2 Reduced flavodoxin + 2 Oxygen <=> 2 N(omega)-Hydroxyarginine + 2 Oxidized flavodoxin + 2 H2O (R11712, EC 1.14.14.47). Catalysed by nitric-oxide synthase, bacterial: RN70_04365.
* 4-Aminobutyraldehyde => 4-Aminobutanoate. 4-Aminobutyraldehyde + NADP+ + H2O <=> 4-Aminobutanoate + NADPH + H+ (R01986, EC 1.2.1.3). Catalysed by aldehyde dehydrogenase (NAD+): RN70_02455, RN70_03770.
* 4-Aminobutyraldehyde => 4-Aminobutanoate. 4-Aminobutyraldehyde + NAD+ + H2O <=> 4-Aminobutanoate + NADH + H+ (R02549, EC 1.2.1.3). Catalysed by aldehyde dehydrogenase (NAD+): RN70_02455, RN70_03770.
* L-Glutamate 5-semialdehyde => L-Glutamate. L-Glutamate 5-semialdehyde + NAD+ + H2O <=> L-Glutamate + NADH + H+ (R00245, EC 1.2.1.88). Catalysed by 1-pyrroline-5-carboxylate dehydrogenase: RN70_09455.
* (S)-1-Pyrroline-5-carboxylate => L-Glutamate. (S)-1-Pyrroline-5-carboxylate + NAD+ + 2 H2O <=> L-Glutamate + NADH + H+ (R00707, EC 1.2.1.88). Catalysed by 1-pyrroline-5-carboxylate dehydrogenase: RN70_09455.
* L-1-Pyrroline-3-hydroxy-5-carboxylate => Hydroxyproline. Hydroxyproline + NAD+ <=> L-1-Pyrroline-3-hydroxy-5-carboxylate + NADH + H+ (R03291, EC 1.5.1.2). Catalysed by pyrroline-5-carboxylate reductase: RN70_06435.
* L-1-Pyrroline-3-hydroxy-5-carboxylate => Hydroxyproline. Hydroxyproline + NADP+ <=> L-1-Pyrroline-3-hydroxy-5-carboxylate + NADPH + H+ (R03293, EC 1.5.1.2). Catalysed by pyrroline-5-carboxylate reductase: RN70_06435.
* L-4-Hydroxyglutamate semialdehyde => L-erythro-4-Hydroxyglutamate. L-erythro-4-Hydroxyglutamate + NADH + H+ <=> L-4-Hydroxyglutamate semialdehyde + NAD+ + H2O (R05051, EC 1.2.1.88). Catalysed by 1-pyrroline-5-carboxylate dehydrogenase: RN70_09455.
* L-erythro-4-Hydroxyglutamate => (4R)-4-Hydroxy-2-oxoglutarate. D-Aspartate + (4R)-4-Hydroxy-2-oxoglutarate <=> Oxaloacetate + L-erythro-4-Hydroxyglutamate (R05053, EC 2.6.1.21). Catalysed by D-alanine transaminase: RN70_05270.
* L-1-Pyrroline-3-hydroxy-5-carboxylate => L-erythro-4-Hydroxyglutamate. L-1-Pyrroline-3-hydroxy-5-carboxylate + NAD+ + 2 H2O <=> L-erythro-4-Hydroxyglutamate + NADH + H+ (R04444, EC 1.2.1.88). Catalysed by 1-pyrroline-5-carboxylate dehydrogenase: RN70_09455.
* L-1-Pyrroline-3-hydroxy-5-carboxylate => L-erythro-4-Hydroxyglutamate. L-1-Pyrroline-3-hydroxy-5-carboxylate + NADP+ + 2 H2O <=> L-erythro-4-Hydroxyglutamate + NADPH + H+ (R04445, EC 1.2.1.88). Catalysed by 1-pyrroline-5-carboxylate dehydrogenase: RN70_09455.

Name of this pathway: Arginine and proline metabolism - Staphylococcus schleiferi 2317-03
KEGG pathway sscz00330
Class: Metabolism > Amino acid metabolism

Modules complete in this genome:
* Proline degradation, proline => glutamate (M00970)
* Proline metabolism (M00972)
